Alternate Carbon Metabolism in Flavobacterium suncheonense GH29 5 DSM 17707
Subsystem of EMBL GEMs Flavobacterium suncheonense GH29 5 DSM 17707, a genome-scale metabolic model of Flavobacterium suncheonense GH29 5 DSM 17707. It holds 28 reactions and 25 genes.
The model file names no subsystems; reactions are grouped by the subsystem or pathway that their identifiers have in BiGG, VMH, KEGG or MetaCyc, so a group may be only a fragment of its pathway.

1. S-Propane-1,2-diol facilitated transport (12PPDt)
   (S)-Propane-1,2-diol [extracellular space] <-> (S)-Propane-1,2-diol [cytosol]

2. Arabinose-5-phosphate isomerase (A5PISO), EC 5.3.1.13
   D-Ribulose 5-phosphate <-> D-Arabinose 5-phosphate  (cytosol)
   Genes: WP_026981289.1

3. N-acetylmuramate 6-phosphate hydrolase (ACM6PH), EC 4.2.1.126
   N-acetylmuramate 6-phosphate + H2O -> N-Acetyl-D-glucosamine 6-phosphate + D-Lactate  (cytosol)
   Genes: WP_026979733.1

4. L-fucose isomerase (ARABDI), EC 5.3.1.3
   D Arabinose <-> D-Ribulose  (cytosol)
   Genes: WP_026979620.1

5. D(-)-tartrate dehydratase (DTARTD), EC 4.2.1.81
   D-tartrate -> H2O + Oxaloacetate  (cytosol)
   Genes: WP_026980905.1 or WP_026981283.1

6. Glycerol-3-phosphate dehydrogenase (NADP) (G3PD2), EC 1.1.1.94
   Glycerol 3-phosphate + Nicotinamide adenine dinucleotide phosphate <-> Dihydroxyacetone phosphate + H+ + Nicotinamide adenine dinucleotide phosphate - reduced  (cytosol)
   Genes: WP_026980439.1

7. Tagatose-bisphosphate aldolase (TGBPA), EC 4.1.2.40
   D-Tagatose 1,6-biphosphate <-> Dihydroxyacetone phosphate + Glyceraldehyde 3-phosphate  (cytosol)

8. Galactitol-1-phosphate dehydrogenase (GLTPD), EC 1.1.1.251, 1.1.1.
   Galactitol 1-phosphate + Nicotinamide adenine dinucleotide <-> H+ + Nicotinamide adenine dinucleotide - reduced + D-Tagatose 6-phosphate  (cytosol)

9. Phosphofructokinase (PFK_2), EC 2.7.1.56
   ATP + D-Tagatose 6-phosphate -> ADP + H+ + D-Tagatose 1,6-biphosphate  (cytosol)
   Genes: WP_026981625.1

10. Hexokinase (D-mannose:ATP) (HEX4), EC 2.7.1.7
   ATP + D-Mannose -> ADP + H+ + D-Mannose 6-phosphate  (cytosol)

11. Mannose-6-phosphate isomerase (MAN6PI), EC 5.3.1.8
   D-Mannose 6-phosphate <-> D-Fructose 6-phosphate  (cytosol)
   Genes: WP_026981281.1

12. Phosphomannomutase (PMANM), EC 5.4.2.8
   D-Mannose 1-phosphate <-> D-Mannose 6-phosphate  (cytosol)
   Genes: WP_026979307.1 or WP_026981799.1

13. Hydroxypyruvate isomerase (HPYRI), EC 5.3.1.22
   Hydroxypyruvate <-> 2-Hydroxy-3-oxopropanoate  (cytosol)

14. Phenylacetate-CoA ligase (PACCOAL), EC 6.2.1.30
   ATP + Coenzyme A + Phenylacetic acid -> AMP + Phenylacetyl-CoA + Diphosphate  (cytosol)
   Genes: WP_026980558.1

15. Phosphoglycolate phosphatase (PGLYCP), EC 3.1.3.18
   2-Phosphoglycolate + H2O -> Glycolate + Phosphate  (cytosol)
   Genes: WP_026980179.1

16. Phosphoglucomutase (PGMT), EC 5.4.2.5
   D-Glucose 1-phosphate <-> D-Glucose 6-phosphate  (cytosol)
   Genes: WP_026979588.1 or WP_026979827.1

17. Pyruvate synthase (POR3b)
   2-Oxobutanoate + Coenzyme A + Ferredoxin (oxidized form 4:2) <-> CO2 + H+ + Propanoyl-CoA + Ferredoxin (reduced form 4:2)  (cytosol)

18. 3-methyl-2-oxopentanoate dehydrogenase (ferredoxin) (VOR3b)
   (S)-3-Methyl-2-oxopentanoate + Coenzyme A + Ferredoxin (oxidized form 4:2) <-> CO2 + H+ + 2-Methylbutanoyl-CoA + Ferredoxin (reduced form 4:2)  (cytosol)

19. Propanoyl-CoA: succinate CoA-transferase (PPCSCT), EC 2.8.3.1
   Propanoyl-CoA + Succinate -> Propionate (n-C3:0) + Succinyl-CoA  (cytosol)
   Genes: WP_026981599.1

20. Acetate-CoA ligase (ADP-forming) (ACCOAL), EC 6.2.1.13
   ATP + Coenzyme A + Propionate (n-C3:0) -> ADP + Phosphate + Propanoyl-CoA  (cytosol)
   Genes: WP_026981573.1

21. Methylmalonyl-CoA mutase (MMM)
   Succinyl-CoA -> (S)-Methylmalonyl-CoA  (cytosol)
   Genes: WP_026981214.1

22. Methylmalonyl-CoA decarboxylase (MMCD), EC 4.1.1.9
   H+ + (S)-Methylmalonyl-CoA -> CO2 + Propanoyl-CoA  (cytosol)

23. Methylmalonyl-CoA epimerase (MME), EC 5.1.99.1
   (R)-Methylmalonyl-CoA <-> (S)-Methylmalonyl-CoA  (cytosol)
   Genes: WP_026980133.1

24. Methylmalonyl-CoA mutase (MMM2), EC 5.4.99.2
   Succinyl-CoA -> (R)-Methylmalonyl-CoA  (cytosol)
   Genes: WP_026979889.1 or WP_026981214.1

25. Phosphopentomutase 2 (deoxyribose) (PPM2), EC 5.4.2.7
   2-Deoxy-D-ribose 1-phosphate <-> 2-Deoxy-D-ribose 5-phosphate  (cytosol)

26. Deoxyribose-phosphate aldolase (DRPA), EC 4.1.2.4
   2-Deoxy-D-ribose 5-phosphate -> Acetaldehyde + Glyceraldehyde 3-phosphate  (cytosol)
   Genes: WP_026980226.1

27. Aldehyde dehydrogenase (acetaldehyde, NAD) (ALDD2x), EC 1.2.1.5
   Acetaldehyde + H2O + Nicotinamide adenine dinucleotide -> Acetate + 2 H+ + Nicotinamide adenine dinucleotide - reduced  (cytosol)
   Genes: WP_026980415.1

28. UDPglucose 4-epimerase (UDPG4E), EC 5.1.3.2
   UDPglucose <-> UDPgalactose  (cytosol)
   Genes: WP_026979609.1 or WP_026980037.1 or WP_026981115.1 or WP_035744454.1

Genes: WP_026981289.1, WP_026981573.1, WP_026979733.1, WP_026980415.1, WP_026979620.1, WP_026980226.1, WP_026980905.1, WP_026981283.1, WP_026980439.1, WP_026981281.1, WP_026980133.1, WP_026981214.1, WP_026979889.1, WP_026980558.1, WP_026981625.1, WP_026980179.1, WP_026979588.1, WP_026979827.1, WP_026979307.1, WP_026981799.1, WP_026981599.1, WP_026979609.1, WP_026980037.1, WP_026981115.1, WP_035744454.1